# Protein biosynthesis > organelle machinery > plastidial ribosome > plastidial ribosome-associated proteins > ribosome biogenesis GTPase (RgbA)

Organism: Triticum aestivum
Source: MapMan bin assignment (PLAZA 5.0)

Genes assigned to this bin (3):
- LOC123134434 (DAR GTPase 3, chloroplastic)
- LOC123182121 (DAR GTPase 3, chloroplastic)
- LOC123057053 (DAR GTPase 3, chloroplastic)

Identifier: 17.7.2.3.7
Parent bin: Protein biosynthesis > organelle machinery > plastidial ribosome > plastidial ribosome-associated proteins
